Target: TUBGCP3
Organism: Homo sapiens
Evidence: text mining, prediction, high-throughput screens or automatic expansion of pathway diagrams; not curated as such by hand
Identifier: Q96CW5
Protein name: Gamma-tubulin complex component 3

Text-mined or predicted regulation:
1. Transcription factors without a cited paper, each regulates transcription of TUBGCP3: CTCF [ARACNe-GTEx, PAZAR, DoRothEA confidence D]; E2F1 [ENCODE-proximal, PAZAR, DoRothEA confidence D]; E2F4, ETS1, FOXA1, GATA2, GATA3, HNF4A, SPI1, STAT1, TFAP2C, TP53 [PAZAR, DoRothEA confidence D]